L-valine degradation in Syncephalastrum racemosum

Class: Amino-acid degradation. Proteins placed by automatic annotation (unreviewed entries).

Member: 3-hydroxyisobutyrate dehydrogenase (EC 1.1.1.31). Genes: BCR43DRAFT_442052 (A0A1X2H8V9)
  3-hydroxy-2-methylpropanoate + NAD(+) = 2-methyl-3-oxopropanoate + NADH + H(+) [RHEA:17681]
